Chorismate biosynthesis in Arachis duranensis

Class: Metabolic intermediate biosynthesis. Proteins placed by automatic annotation (unreviewed entries).

Sub-pathway: chorismate from D-erythrose 4-phosphate and phosphoenolpyruvate
Step 1 of 7: 3-deoxy-7-phosphoheptulonate synthase (EC 2.5.1.54). Genes: LOC107469126 (A0A6P4BQD2), LOC107459149 (A0A6P4BXL9), LOC107468595 (A0A6P4C4T1), LOC107469125 (A0A6P4C928)
  D-erythrose 4-phosphate + phosphoenolpyruvate + H2O = 7-phospho-2-dehydro-3-deoxy-D-arabino-heptonate + phosphate [RHEA:14717]
Step 5 of 7: shikimate kinase (EC 2.7.1.71). Genes: LOC107470287 (A0A6P4BSJ7), LOC107484897 (A0A6P4D1N3), LOC107480424 (A0A6P5NEU3)
  shikimate + ATP = 3-phosphoshikimate + ADP + H(+) [RHEA:13121]
Step 6 of 7: 3-phosphoshikimate 1-carboxyvinyltransferase (EC 2.5.1.19). Genes: LOC107475513 (A0A6P4CG93)
  3-phosphoshikimate + phosphoenolpyruvate = 5-O-(1-carboxyvinyl)-3-phosphoshikimate + phosphate [RHEA:21256]
Step 7 of 7: chorismate synthase (EC 4.2.3.5). Genes: LOC107467921 (A0A6P4BMP2), LOC107492342 (A0A6P4DII4)
  5-O-(1-carboxyvinyl)-3-phosphoshikimate = chorismate + phosphate [RHEA:21020]

Not placed at a step:
Other members. Genes: LOC107475907 (A0A6P4CGD7), LOC107492086 (A0A6P4DKX5)
